Organism: Micromonas commoda
Source: MapMan bin assignment (PLAZA 5.0)

Genes assigned to this bin (1):
- MCO16G454

MapMan bin: Protein biosynthesis > translation initiation > Pre-Initiation Complex (PIC) module > eIF2 Met-tRNA binding factor activity > eIF2-GDP recycling complex (eIF2B) > component eIF2B-beta
Identifier: 17.4.1.2.3.2
Parent bin: Protein biosynthesis > translation initiation > Pre-Initiation Complex (PIC) module > eIF2 Met-tRNA binding factor activity > eIF2-GDP recycling complex (eIF2B)
